Organism: Shinella zoogloeoides. Proteins placed by automatic annotation (unreviewed entries).

Sub-pathway: malonyl-CoA from acetyl-CoA
Step 1 of 1: biotin carboxylase (EC 6.3.4.14). Genes: accC (GR156_03175, A0A6N8TDW0)
  N(6)-biotinyl-L-lysyl-[protein] + hydrogencarbonate + ATP = N(6)-carboxybiotinyl-L-lysyl-[protein] + ADP + phosphate + H(+) [RHEA:13501]
Step 1 of 1: acetyl-CoA carboxytransferase (EC 2.1.3.15). Genes: accD (GR156_10545, A0A6N8TBT3), accA (GR156_17350, A0A6N8TLR3)
  N(6)-carboxybiotinyl-L-lysyl-[protein] + acetyl-CoA = N(6)-biotinyl-L-lysyl-[protein] + malonyl-CoA [RHEA:54728]

Pathway: malonyl-CoA biosynthesis (lipid metabolism) in Shinella zoogloeoides.
